Organism: Aquilegia oxysepala
Source: MapMan bin assignment (PLAZA 5.0)

Genes assigned to this bin (2):
- Aqoxy5G00720
- Aqoxy3G03490

MapMan bin: Cell wall organisation > hemicellulose > xyloglucan > biosynthesis > 1,6-alpha-xylosyltransferase (XXT)
Identifier: 21.2.1.1.2
Parent bin: Cell wall organisation > hemicellulose > xyloglucan > biosynthesis
